Organism: Zea mays Tzi8
Source: MaizeGDB_E2P2_Tzi8 E2P2 pathway table (computationally predicted pathway/genome database)

Steps:
1. S-adenosyl-L-methionine + (2S)-naringenin => (2S)-sakuranetin + S-adenosyl-L-homocysteine + H+ (EC 2.1.1.232)
   enzyme: naringenin 7-O-methyltransferase, encoded by Zm00042ab418330

Genes (1): Zm00042ab418330

The pathway described above is: sakuranetin biosynthesis

Identifier: PWY-5116
Pathway class: Flavanone Biosynthesis; Flavonoid Phytoalexin Biosynthesis
Linked pathways: (2S)-naringenin -> flavonoid biosynthesis
Expected taxonomic range: Magnoliopsida
Expected taxonomic range: Magnoliopsida
References: PMID 15388982, 12596847, 10803956, 10975503, 9013895, 15907692, 12943774, 8987602, 8651913, 10814825, 12576658

Summary (from the reference record of this pathway):
General background: Sakuranetin (5,4'-dihydroxy-7-methoxyflavanone), an flavonoid phytoalexin belongs to a biosynthetic diverse group of compounds involved in the self-defense system of rice against fungal attacks. Besides the phenylpropanoid derivative sakuranetin the other phytoalexins of importance in rice are diterpenes (diterpene phytoalexins precursors biosynthesis) such as momilactone A, oryzalexin A and phytocassane A [PMID 15388982]. The antifungal activity of sakuranetin against Magnaporthe grisea (anamorph, Pyricularia oryzae) the agent of blast, a fungal rice disease causing yield losses up to 50% worldwide was significantly higher than its direct precursor naringenin. Sakuranetin is a highly inducible compound being formed after UV-irradiation [PMID 12596847], methionine application and wounding [PMID 10803956], jasmonic acid, CuCl2 and the phytotoxin coronatine [PMID 10975503], treatment with (-)-enantiomers of jasmonate-amino acid-conjugates, e.g. (-)-jasmonoyl-L-phenylalanine [PMID 9013895] and after fungal infection [PMID 12596847] [PMID 15907692]. However, sakuranetin is not restricted to rice and has also been found in other plants executing a similar function as a phytoalexin [PMID 12943774]. About the pathway: Sakuranetin is catalyzed by the naringenin 7-O-methyltransferase from naringenin using S-adenosyl-L-methionine as methyl group donor. The 7-O-methylation has been discussed as the fungi-toxic principle since naringenin itself does not exhibit mentionable anti-fungal activities. It has been demonstrated that introducing a methyl group to the 7-O-position of the flavonoid A-ring of potential phytoalexins such as apigeninidin considerably increased the fungicidal activity [PMID 8987602]. The naringenin 7-O-methyltransferase (NOMT) catalyzing the formation of sakuranetin has been purified from Oryza sativa and characterized with regard to physical properties and kinetic parameters [PMID 8651913] [PMID 10814825]. Besides naringenin other flavanones such as luteolin and apigenin (see luteolin biosynthesis) were accepted as substrates with comparable turnover rates but isoflavanones, dihydroflavonols and phenylpropanoid acids, e.g. caffeic acid were not [PMID 10814825]. The degradation of sakuranetin has been far less investigated. The metabolism of sakuranetin by the filamentous fungi Cunninghamella elegans yielded both naringenin and its 4'-sulfate derivative indicating that the fungus is able to demethylate at the 7-O-position of the flavanone A ring followed by sulfation of the 4'-position in ring B [PMID 12576658].
